MapMan bin: Photosynthesis > photophosphorylation > chlororespiration > NADH dehydrogenase-like (NDH) complex > subcomplex B > component *(PnsB5/NDH18)
Species: Solanum tuberosum
Database: MapMan bin assignment (Mercator4 v7, UniTato)
Identifier: 1.1.8.1.3.5
Parent bin: Photosynthesis > photophosphorylation > chlororespiration > NADH dehydrogenase-like (NDH) complex > subcomplex B

Genes assigned to this bin (1):
- Soltu.DM.09G025620
